DUMP biosynthesis in Allostreptomyces psammosilenae

Class: Pyrimidine metabolism. Proteins placed by automatic annotation (unreviewed entries).

Sub-pathway: dUMP from dCTP
Step 1 of 1: dCTP deaminase (dUMP-forming) (EC 3.5.4.30). Genes: dcd (FHU37_002215, A0A853A446)
  dCTP + 2 H2O = dUMP + NH4(+) + diphosphate [RHEA:19205]

Sub-pathway: dUMP from dCTP (dUTP route)
Step 2 of 2: dUTP diphosphatase (EC 3.6.1.23). Genes: dut (FHU37_000087, A0A852ZQK5)
  dUTP + H2O = dUMP + diphosphate + H(+) [RHEA:10248]
